One subsystem of EMBL GEMs Ulvibacter litoralis DSM 16195, a genome-scale metabolic model of Ulvibacter litoralis DSM 16195: 3 reactions and 2 genes.
The model file names no subsystems; reactions are grouped by the subsystem or pathway that their identifiers have in BiGG, VMH, KEGG or MetaCyc, so a group may be only a fragment of its pathway.

- Acetyl-CoA + 23 H+ + 8 Malonyl-CoA + 16 NADPH => 8 CO2 + 9 CoA + 7 H2O + 16 NADP+ + Octadecanoate (n-C18:0) in the cytosol. B-ketoacyl synthetase (octadecanoate) (EC 2.3.1.41), encoded by WP_093140993.1 and WP_093141108.1.
- Acetyl-CoA + 22 H+ + 8 Malonyl-CoA + 15 NADPH => 8 CO2 + 9 CoA + 7 H2O + 15 NADP+ + Octadecenoate (n-C18:1) in the cytosol. B-ketoacyl synthetase (n-C18:1), encoded by WP_093140993.1 and WP_093141108.1.
- Acetyl-CoA + 19 H+ + 7 Malonyl-CoA + 13 NADPH => 7 CO2 + 8 CoA + 6 H2O + Hexadecenoate (n-C16:1) + 13 NADP+ in the cytosol. B-ketoacyl synthetase (n-C16:1), encoded by WP_093140993.1 and WP_093141108.1.

Genes: WP_093140993.1, WP_093141108.1

Subsystem: Fatty acid synthesis